Mucin type O-glycan biosynthesis - Drosophila miranda
KEGG pathway dmn00512
Organism: Drosophila miranda (Eukaryotes > Animals > Insects > Diptera)
Derived from the reference map by orthology, which does not show that the pathway is active here.
Class: Metabolism > Glycan biosynthesis and metabolism

[Reactions]
  [Protein]-L-serine + UDP-N-acetyl-D-galactosamine => Tn antigen. UDP-N-acetyl-D-galactosamine + [Protein]-L-serine <=> UDP + Tn antigen (R05907, EC 2.4.1.41). Catalysed by polypeptide N-acetylgalactosaminyltransferase: Pgant6 (108152575), 108157750, Pgant9 (108159611), Pgant1 (108160296), Pgant3 (108160320), Pgant35A (108161676), Pgant5 (108162223), 108163711, 108163712, Pgant7 (108163731), Pgant2 (108163930), 117190919.
  Tn antigen => Thomsen-Friedenreich antigen. UDP-D-galactose + Tn antigen <=> UDP + Thomsen-Friedenreich antigen (R05908, EC 2.4.1.122). Catalysed by glycoprotein-N-acetylgalactosamine 3-beta-galactosyltransferase: 108150758, 108150761, 108150819, 108151381, C1GalTA (108163723), 108164137, 108164192, 108164221.
